Organism: Ascaris suum. Proteins placed by automatic annotation (unreviewed entries).

Member: enoyl-CoA hydratase (EC 4.2.1.17); 3-hydroxyacyl-CoA dehydrogenase (EC 1.1.1.35); long-chain-3-hydroxyacyl-CoA dehydrogenase (EC 1.1.1.211). Genes: F1KS22
  a (3S)-3-hydroxyacyl-CoA = a (2E)-enoyl-CoA + H2O [RHEA:16105]
  a (3S)-3-hydroxyacyl-CoA + NAD(+) = a 3-oxoacyl-CoA + NADH + H(+) [RHEA:22432]
  a 4-saturated-(3S)-3-hydroxyacyl-CoA = a (3E)-enoyl-CoA + H2O [RHEA:20724]
  (3S)-hydroxyhexadecanoyl-CoA + NAD(+) = 3-oxohexadecanoyl-CoA + NADH + H(+) [RHEA:31159]
  (3S)-hydroxydecanoyl-CoA + NAD(+) = 3-oxodecanoyl-CoA + NADH + H(+) [RHEA:31187]
  (3S)-hydroxyhexadecanoyl-CoA = (2E)-hexadecenoyl-CoA + H2O [RHEA:31163]
  (3S)-hydroxyoctanoyl-CoA + NAD(+) = 3-oxooctanoyl-CoA + NADH + H(+) [RHEA:31195]
  (3S)-hydroxytetradecanoyl-CoA + NAD(+) = 3-oxotetradecanoyl-CoA + NADH + H(+) [RHEA:31167]
  (3S)-hydroxyoctanoyl-CoA = (2E)-octenoyl-CoA + H2O [RHEA:31199]
  (3S)-3-hydroxydodecanoyl-CoA = (2E)-dodecenoyl-CoA + H2O [RHEA:31075]
  (3S)-3-hydroxydodecanoyl-CoA + NAD(+) = 3-oxododecanoyl-CoA + NADH + H(+) [RHEA:31179]
  1'-[1,2-di-(9Z,12Z-octadecadienoyl)-sn-glycero-3-phospho]-3'-[1-(9Z,12Z-octadecadienoyl)-sn-glycero-3-phospho]-glycerol + hexadecanoyl-CoA = 1'-[1,2-di-(9Z,12Z-octadecadienoyl)-sn-glycero-3-phospho]-3'-[1-(9Z,12Z-octadecadienoyl)-2-hexadecanoyl-sn-glycero-3-phospho]-glycerol + CoA [RHEA:43680]
  1'-[1,2-di-(9Z,12Z-octadecadienoyl)-sn-glycero-3-phospho]-3'-[1-(9Z,12Z-octadecadienoyl)-sn-glycero-3-phospho]-glycerol + (9Z)-octadecenoyl-CoA = 1'-[1,2-di-(9Z,12Z-octadecadienoyl)-sn-glycero-3-phospho]-3'-[1-(9Z,12Z-octadecadienoyl)-2-(9Z-octadecenoyl)-sn-glycero-3-phospho]-glycerol + CoA [RHEA:43676]
  a long-chain (3S)-3-hydroxy fatty acyl-CoA + NAD(+) = a long-chain 3-oxo-fatty acyl-CoA + NADH + H(+) [RHEA:52656]
  1'-[1,2-di-(9Z,12Z-octadecadienoyl)-sn-glycero-3-phospho]-3'-[1-(9Z,12Z-octadecadienoyl)-sn-glycero-3-phospho]-glycerol + (9Z,12Z)-octadecadienoyl-CoA = 1',3'-bis-[1,2-di-(9Z,12Z-octadecadienoyl)-sn-glycero-3-phospho]-glycerol + CoA [RHEA:43672]
Member. Genes: F1KUK1
  (3S)-hydroxyhexadecanoyl-CoA + NAD(+) = 3-oxohexadecanoyl-CoA + NADH + H(+) [RHEA:31159]
  (3S)-hydroxydecanoyl-CoA + NAD(+) = 3-oxodecanoyl-CoA + NADH + H(+) [RHEA:31187]
  (3S)-hydroxyhexadecanoyl-CoA = (2E)-hexadecenoyl-CoA + H2O [RHEA:31163]
Member. Genes: F1KYG7
  4,8-dimethylnonanoyl-CoA + (R)-carnitine = O-4,8-dimethylnonanoyl-(R)-carnitine + CoA [RHEA:44860]
Member. Genes: F1L460
  (3E,5Z)-octadienoyl-CoA = (2E,4E)-octadienoyl-CoA [RHEA:45244]
  (3E,5Z,8Z,11Z,14Z)-eicosapentaenoyl-CoA = (2E,4E,8Z,11Z,14Z)-eicosapentaenoyl-CoA [RHEA:45224]

Pathway: fatty acid beta-oxidation (lipid metabolism) in Ascaris suum.
